# Phenylalanine, tyrosine and tryptophan biosynthesis - Simonsiella muelleri
KEGG pathway smur00400
Organism: Simonsiella muelleri (Prokaryotes > Bacteria > Betaproteobacteria > Simonsiella)
Derived from the reference map by orthology, which does not show that the pathway is active here.
Class: Metabolism > Amino acid metabolism

Shikimate pathway, phosphoenolpyruvate + erythrose-4P => chorismate (module M00022, complete in this genome):
Step 1: Phosphoenolpyruvate + D-Erythrose 4-phosphate => 2-Dehydro-3-deoxy-D-arabino-heptonate 7-phosphate. Phosphoenolpyruvate + D-Erythrose 4-phosphate + H2O <=> 2-Dehydro-3-deoxy-D-arabino-heptonate 7-phosphate + Orthophosphate (R01826, EC 2.5.1.54). Catalysed by 3-deoxy-7-phosphoheptulonate synthase: BWP33_03005.
Step 2: 2-Dehydro-3-deoxy-D-arabino-heptonate 7-phosphate => 3-Dehydroquinate. 2-Dehydro-3-deoxy-D-arabino-heptonate 7-phosphate <=> 3-Dehydroquinate + Orthophosphate (R03083, EC 4.2.3.4). Catalysed by 3-dehydroquinate synthase: BWP33_05160.
Step 3: 3-Dehydroquinate <=> 3-Dehydroshikimate. 3-Dehydroquinate <=> 3-Dehydroshikimate + H2O (R03084, EC 4.2.1.10). Catalysed by 3-dehydroquinate dehydratase II: BWP33_06470.
Step 4: 3-Dehydroshikimate <=> Shikimate. Shikimate + NADP+ <=> 3-Dehydroshikimate + NADPH + H+ (R02413, EC 1.1.1.25). Catalysed by shikimate dehydrogenase: BWP33_01045.
Step 5: Shikimate => Shikimate 3-phosphate. ATP + Shikimate <=> ADP + Shikimate 3-phosphate (R02412, EC 2.7.1.71). Catalysed by shikimate kinase: BWP33_05165.
Step 6: Shikimate 3-phosphate <=> 5-O-(1-Carboxyvinyl)-3-phosphoshikimate. Phosphoenolpyruvate + Shikimate 3-phosphate <=> Orthophosphate + 5-O-(1-Carboxyvinyl)-3-phosphoshikimate (R03460, EC 2.5.1.19). Catalysed by 3-phosphoshikimate 1-carboxyvinyltransferase: BWP33_09735.
Step 7: 5-O-(1-Carboxyvinyl)-3-phosphoshikimate => Chorismate. 5-O-(1-Carboxyvinyl)-3-phosphoshikimate <=> Chorismate + Orthophosphate (R01714, EC 4.2.3.5). Catalysed by chorismate synthase: BWP33_08600.

Phenylalanine biosynthesis, chorismate => phenylpyruvate => phenylalanine (module M00024, complete in this genome):
Step 1: Chorismate <=> Prephenate (R01715, EC 5.4.99.5). Catalysed by chorismate mutase / prephenate dehydratase: BWP33_10620.
Step 2: Prephenate => Phenylpyruvate. Prephenate <=> Phenylpyruvate + H2O + CO2 (R01373, EC 4.2.1.51). Catalysed by chorismate mutase / prephenate dehydratase: BWP33_10620.
Step 3: Phenylpyruvate <=> L-Phenylalanine. L-Phenylalanine + 2-Oxoglutarate <=> Phenylpyruvate + L-Glutamate (R00694, EC 2.6.1.1, 2.6.1.57). Catalysed by aspartate aminotransferase: BWP33_06075; aromatic-amino-acid transaminase: BWP33_10255.

Tyrosine biosynthesis, chorismate => HPP => tyrosine (module M00025, complete in this genome):
Step 1: Chorismate <=> Prephenate. Reaction R01715 (BWP33_10620), as in step 1 of module M00024.
Step 2: Prephenate <=> 3-(4-Hydroxyphenyl)pyruvate. Prephenate + NAD+ <=> 3-(4-Hydroxyphenyl)pyruvate + CO2 + NADH + H+ (R01728, EC 1.3.1.12). Catalysed by prephenate dehydrogenase: BWP33_01980.
Step 3: 3-(4-Hydroxyphenyl)pyruvate <=> L-Tyrosine. L-Tyrosine + 2-Oxoglutarate <=> 3-(4-Hydroxyphenyl)pyruvate + L-Glutamate (R00734, EC 2.6.1.1, 2.6.1.57). Catalysed by aspartate aminotransferase: BWP33_06075; aromatic-amino-acid transaminase: BWP33_10255.

Tryptophan biosynthesis, chorismate => tryptophan (module M00023, partly present):
Step 1: Chorismate => Anthranilate. Chorismate + Ammonia <=> Anthranilate + Pyruvate + H2O (R00985, EC 4.1.3.27). Catalysed by anthranilate synthase component I: BWP33_06210; anthranilate synthase component II: BWP33_04545. Alternatively: Chorismate + L-Glutamine <=> Anthranilate + Pyruvate + L-Glutamate (R00986, EC 4.1.3.27). Catalysed by anthranilate synthase component I: BWP33_06210; anthranilate synthase component II: BWP33_04545.
Step 2: Anthranilate <=> N-(5-Phospho-D-ribosyl)anthranilate. N-(5-Phospho-D-ribosyl)anthranilate + Diphosphate <=> Anthranilate + 5-Phospho-alpha-D-ribose 1-diphosphate (R01073, EC 2.4.2.18). Catalysed by anthranilate phosphoribosyltransferase: BWP33_09885.
Step 3: N-(5-Phospho-D-ribosyl)anthranilate <=> 1-(2-Carboxyphenylamino)-1-deoxy-D-ribulose 5-phosphate (R03509, EC 5.3.1.24). Catalysed by phosphoribosylanthranilate isomerase: BWP33_02160.
Step 4: 1-(2-Carboxyphenylamino)-1-deoxy-D-ribulose 5-phosphate <=> Indoleglycerol phosphate. Reaction R03508. No gene is listed for this step.
Step 5: Indoleglycerol phosphate <=> L-Tryptophan. L-Serine + Indoleglycerol phosphate <=> L-Tryptophan + D-Glyceraldehyde 3-phosphate + H2O (R02722, EC 4.2.1.20). Catalysed by tryptophan synthase alpha chain: BWP33_01245; tryptophan synthase beta chain: BWP33_08595.

Further reactions:
- Prephenate => L-Arogenate. Oxaloacetate + L-Arogenate <=> L-Aspartate + Prephenate (R01731, EC 2.6.1.57). Catalysed by aromatic-amino-acid transaminase: BWP33_10255.
- L-Arogenate => L-Phenylalanine. L-Arogenate <=> L-Phenylalanine + H2O + CO2 (R00691, EC 4.2.1.51). Catalysed by chorismate mutase / prephenate dehydratase: BWP33_10620.
- Indoleglycerol phosphate <=> Indole. Indoleglycerol phosphate <=> Indole + D-Glyceraldehyde 3-phosphate (R02340, EC 4.2.1.20). Catalysed by tryptophan synthase alpha chain: BWP33_01245; tryptophan synthase beta chain: BWP33_08595.
- Indole => L-Tryptophan. L-Serine + Indole <=> L-Tryptophan + H2O (R00674, EC 4.2.1.20). Catalysed by tryptophan synthase alpha chain: BWP33_01245; tryptophan synthase beta chain: BWP33_08595.

Modules complete in this genome:
- Shikimate pathway, phosphoenolpyruvate + erythrose-4P => chorismate (M00022)
- Phenylalanine biosynthesis, chorismate => phenylpyruvate => phenylalanine (M00024)
- Tyrosine biosynthesis, chorismate => HPP => tyrosine (M00025)
